Heme biosynthesis in Deferribacteraceae bacterium V6Fe1

Genome GCA_022813675.1 (Deferribacterota); 12 of 14 orthologous groups present.

- GlnS, Glutamyl-tRNA synthetase (COG0008; EC 6.1.1.17): DSN97_02520 (UOD35233.1, 560 aa), DSN97_03435 (UOD35853.1, 477 aa)
- HemA, Glutamyl-tRNA reductase (COG0373; EC 1.2.1.70): DSN97_11270 (UOD34705.1, 419 aa)
- HemL, Glutamate-1-semialdehyde aminotransferase (COG0001; EC 5.4.3.8): DSN97_02035 (UOD35140.1, 429 aa), DSN97_04320 (UOD35555.1, 470 aa), DSN97_06285 (UOD33790.1, 422 aa)
- HemB, Delta-aminolevulinic acid dehydratase (porphobilinogen synthase) (COG0113; EC 4.2.1.24): DSN97_11285 (UOD34708.1, 322 aa)
- HemC, Porphobilinogen deaminase (COG0181; EC 2.5.1.61): DSN97_11275 (UOD34706.1, 306 aa)
- HemD, Uroporphyrinogen-III synthase (COG1587; EC 4.2.1.75): DSN97_11280 (UOD34707.1, 236 aa)
- HemE, Uroporphyrinogen-III decarboxylase (COG0407; EC 4.1.1.37): DSN97_08035 (UOD34106.1, 337 aa)
- HemN, Coproporphyrinogen III oxidase, SAM-dependent (COG0635; EC 1.3.98.3): DSN97_06950 (UOD33907.1, 363 aa)
- FldA, Protoporphyrinogen IX dehydrogenase (menaquionone) (COG0716; EC 1.3.5.3): DSN97_00020 (UOD34764.1, 256 aa)
- HemY, Protoporphyrinogen IX oxidase (COG1232; EC 1.3.3.4): DSN97_08430 (UOD34178.1, 454 aa)
- HemH, Protoheme ferro-lyase (ferrochelatase) (COG0276; EC 4.99.1.1): DSN97_08040 (UOD34107.1, 317 aa)
- CysG2, Siroheme synthase (precorrin-2 oxidase/ferrochelatase domain) (COG1648; EC 1.3.1.76): DSN97_00975 (UOD34941.1, 151 aa)
Not found in this genome: HemF (COG0408), HemJ (COG1981)
